Organism: Flavobacterium nackdongense. Proteins placed by automatic annotation (unreviewed entries).

Sub-pathway: (S)-dihydroorotate from bicarbonate
Step 1 of 3: carbamoyl-phosphate synthase (glutamine-hydrolyzing) (EC 6.3.5.5); glutaminase (EC 3.5.1.2). Genes: carA (E1750_14650, A0A4P6YGP4)
  hydrogencarbonate + L-glutamine + 2 ATP + H2O = carbamoyl phosphate + L-glutamate + 2 ADP + phosphate + 2 H(+) [RHEA:18633]
  L-glutamine + H2O = L-glutamate + NH4(+) [RHEA:15889]
Step 2 of 3: aspartate carbamoyltransferase (EC 2.1.3.2). Genes: pyrB (E1750_02510, A0A4P6Y627)
  carbamoyl phosphate + L-aspartate = N-carbamoyl-L-aspartate + phosphate + H(+) [RHEA:20013]

Sub-pathway: orotate from (S)-dihydroorotate (quinone route)
Step 1 of 1: dihydroorotate dehydrogenase (quinone) (EC 1.3.5.2). Genes: pyrD (E1750_05480, A0A4P6YD27)
  (S)-dihydroorotate + a quinone = orotate + a quinol [RHEA:30187]

Sub-pathway: UMP from orotate
Step 1 of 2: orotate phosphoribosyltransferase (EC 2.4.2.10). Genes: pyrE (E1750_15535, A0A4P6YHU0)
  orotidine 5'-phosphate + diphosphate = orotate + 5-phospho-alpha-D-ribose 1-diphosphate [RHEA:10380]
Step 2 of 2: orotidine-5'-phosphate decarboxylase (EC 4.1.1.23). Genes: pyrF (E1750_15305, A0A4P6YH00)
  orotidine 5'-phosphate + H(+) = UMP + CO2 [RHEA:11596]

Pathway: UMP biosynthesis via de novo pathway (pyrimidine metabolism) in Flavobacterium nackdongense.
